A KEGG organism pathway
Organism: Rickettsia montanensis (Prokaryotes > Bacteria > Alphaproteobacteria > Rickettsia)
Projected from a reference pathway through KEGG orthologs, so not all of it need apply to this organism.

Genes:
  MCI_06185: DNA mismatch repair protein MutS [K03555]
  mutL (MCI_04095): DNA mismatch repair protein [K03572]
  MCI_00235: DNA helicase II [K03657; EC 5.6.2.4]
  xseA (MCI_02340): exodeoxyribonuclease VII large subunit [K03601; EC 3.1.11.6]
  MCI_06595: exodeoxyribonuclease VII small subunit [K03602; EC 3.1.11.6]
  MCI_00640: single-stranded-DNA-specific exonuclease RecJ [K07462; EC 3.1.-.-]
  MCI_03755: single-stranded DNA-binding protein [K03111]
  dnaE (MCI_03295): DNA polymerase III subunit alpha [K02337; EC 2.7.7.7]
  MCI_00020: DNA polymerase III subunit beta [K02338; EC 2.7.7.7]
  MCI_03950: DNA polymerase III subunits gamma and tau [K02343; EC 2.7.7.7]
  holA (MCI_05430): DNA polymerase III subunit delta [K02340; EC 2.7.7.7]
  MCI_05285: DNA polymerase III subunit delta' [K02341; EC 2.7.7.7]
  MCI_02850: DNA polymerase III subunit epsilon [K02342; EC 2.7.7.7]
  MCI_04025: DNA polymerase III subunit chi [K02339; EC 2.7.7.7]
  ligA (MCI_02770): NAD-dependent DNA ligase LigA [K01972; EC 6.5.1.2]
  MCI_00800: site-specific DNA adenine methylase [K06223; EC 2.1.1.72]

This pathway is Mismatch repair - Rickettsia montanensis.
KEGG pathway rmo03430
Class: Genetic Information Processing > Replication and repair

DNA mismatch repair (MMR) is a highly conserved biological pathway that plays a key role in maintaining genomic stability. MMR corrects DNA mismatches generated during DNA replication, thereby preventing mutations from becoming permanent in dividing cells. MMR also suppresses homologous recombination and was recently shown to play a role in DNA damage signaling. Defects in MMR are associated with genome-wide instability, predisposition to certain types of cancer including HNPCC, resistance to certain chemotherapeutic agents, and abnormalities in meiosis and sterility in mammalian systems. The Escherichia coli MMR pathway has been extensively studied and is well characterized. In E. coli, the mismatch-activated MutS-MutL-ATP complex licenses MutH to incise the nearest unmethylated GATC sequence. UvrD and an exonuclease generate a gap. This gap is filled by pol III and DNA ligase. The GATC sites are then methylated by Dam. Several human MMR proteins have been identified based on their homology to E. coli MMR proteins. These include human homologs of MutS and MutL. Although E. coli MutS and MutL proteins are homodimers, human MutS and MutL homologs are heterodimers. The role of hemimethylated dGATC sites as a signal for strand discrimination is not conserved from E. coli to human. Human MMR is presumed to be nick-directed in vivo, and is thought to discriminate daughter and template strands using a strand-specific nick.
